ADP-L-glycero-beta-D-manno-heptose biosynthesis in Vreelandella aquamarina

Class: Nucleotide-sugar biosynthesis. Proteins placed by automatic annotation (unreviewed entries).

Sub-pathway: ADP-L-glycero-beta-D-manno-heptose from D-glycero-beta-D-manno-heptose 7-phosphate
Step 1 of 4: D-glycero-beta-D-manno-heptose-7-phosphate kinase (EC 2.7.1.167); D-glycero-beta-D-manno-heptose 1-phosphate adenylyltransferase (EC 2.7.7.70). Genes: hldE (HMEPL2_24780, A0A6F8XG91)
  D-glycero-beta-D-manno-heptose 7-phosphate + ATP = D-glycero-beta-D-manno-heptose 1,7-bisphosphate + ADP + H(+) [RHEA:27473]
  D-glycero-beta-D-manno-heptose 1-phosphate + ATP + H(+) = ADP-D-glycero-beta-D-manno-heptose + diphosphate [RHEA:27465]
Step 4 of 4: ADP-glyceromanno-heptose 6-epimerase (EC 5.1.3.20). Genes: hldD (HMEPL2_24690, A0A1N6DZE9)
  ADP-D-glycero-beta-D-manno-heptose = ADP-L-glycero-beta-D-manno-heptose [RHEA:17577]
